Purine nucleoside salvage in Micromonospora marina

Class: Purine metabolism. Proteins placed by automatic annotation (unreviewed entries).

Member: purine-nucleoside phosphorylase (EC 2.4.2.1). Genes: GA0070215_1224 (A0A1C4ZXY2)
  a purine D-ribonucleoside + phosphate = a purine nucleobase + alpha-D-ribose 1-phosphate [RHEA:19805]
